AGORA2 Staphylococcus simulans ACS 120 V Sch1: genome-scale metabolic model of Staphylococcus simulans ACS 120 V Sch1 (version 2.01)
AGORA2 reconstructs the metabolism of human-associated microbes: drafts from KBase/ModelSEED refined with the DEMETER pipeline (Heinken et al. 2023, PMID 36658342).

The model has 2284 reactions, 1895 metabolites and 963 genes. Metabolites by compartment: cytosol 1414, extracellular space 481.

Subsystems (reactions, genes):
- Transport, extracellular: 500, 162
- Exchange/demand reaction: 496, 112
- Drug metabolism: 177, 6
- Glycerophospholipid metabolism: 161, 27
- Fatty acid synthesis: 116, 12
- Cell wall biosynthesis: 76, 33
- Nucleotide interconversion: 75, 39
- Valine, leucine, and isoleucine metabolism: 34, 23
- Folate metabolism: 31, 24
- Glycolysis/gluconeogenesis: 30, 42
- Arginine and proline metabolism: 28, 31
- Pyruvate metabolism: 24, 30
- Pentose phosphate pathway: 24, 23
- Citric acid cycle: 23, 24
- Glycine, serine, alanine, and threonine metabolism: 23, 31
- Pyrimidine synthesis: 23, 15
- Methionine and cysteine metabolism: 21, 28
- Ubiquinone and other terpenoid-quinone biosynthesis: 21, 12
- Pyrimidine catabolism: 20, 10
- Peptide metabolism: 18, 3
- Reactions with no subsystem: 18, 27
- NAD metabolism: 17, 14
- Thiamine metabolism: 16, 25
- Histidine metabolism: 16, 17
- Purine catabolism: 14, 11
- Aminosugar metabolism: 14, 18
- Vitamin B2 metabolism: 13, 12
- Galactose metabolism: 11, 12
- Pentose and glucuronate interconversions: 11, 12
- Purine synthesis: 11, 13
- Glutamate metabolism: 11, 13
- Phenylalanine metabolism: 11, 12
- CoA synthesis: 10, 9
- Propanoate metabolism: 10, 10
- Tryptophan metabolism: 10, 17
- Vitamin B12 metabolism: 10, 7
- Heme synthesis: 10, 10
- Fructose and mannose metabolism: 10, 15
- Vitamin B6 metabolism: 9, 9
- Fatty acid oxidation: 9, 7
- Alanine and aspartate metabolism: 9, 11
- Lysine metabolism: 8, 10
- Butanoate metabolism: 6, 9
- Sulfur metabolism: 6, 11
- Squalene and cholesterol synthesis: 6, 7
- Glyoxylate and dicarboxylate metabolism: 6, 10
- Unassigned: 6, 6
- Tyrosine metabolism: 5, 9
- Urea cycle: 5, 6
- Terpenoid backbone biosynthesis: 5, 3
- Cholesterol metabolism: 5, 5
- Starch and sucrose metabolism: 5, 6
- Nucleotide salvage pathway: 4, 4
- Biotin metabolism: 4, 6
- Beta-alanine metabolism: 3, 3
- Tetrahydrobiopterin metabolism: 3, 3
- Naphthalene degradation: 3, 1
- Inositol phosphate metabolism: 3, 1
- Nitrogen metabolism: 3, 2
- ROS detoxification: 3, 8
- Polycyclic aromatic hydrocarbon degradation: 2, 1
- Aminobenzoate degradation: 2, 2
- Glutathione metabolism: 2, 3
- Oxidative phosphorylation: 2, 5
- tRNA Charging: 2, 2
- Miscellaneous: 2, 3
- Selenoamino acid metabolism: 2, 2
- Benzoate degradation: 1, 1
- Methane metabolism: 1, 1
- Heparan sulfate degradation: 1, 1
- Lipopolysaccharide biosynthesis: 1, 1
- Taurine and hypotaurine metabolism: 1, 1
- Plant polysaccharide degradation: 1, 2
- Vitamin A metabolism: 1, 3
- Lipoate metabolism: 1, 3
- Others: 1, 1
- Bile acid synthesis: 1, 3

Biomass reaction biomass074: 0.0079397 10-Formyltetrahydrofolate + 0.0079397 2-Demethylmenaquinone 8 + 0.0079397 5-Methyltetrahydrofolate + 0.0079397 acyl carrier protein + 0.0018061 Peptidoglycan polymer (n subunits) + 0.0079397 Adenosylcobalamin + 0.0018061 Anteisoheptadecanoyllipoteichoic acid (n=24), linked, unsubstituted + 0.0018061 Anteisoheptadecanoyllipoteichoic acid (n=24), linked, N-acetyl-D-glucosamine + 0.0018061 Anteisoheptadecanoyllipoteichoic acid (n=24), linked, D-alanine substituted + 0.0018061 Anteisoheptadecanoyllipoteichoic acid (n=24), linked, glucose substituted + 0.26756 L-alanine + 0.0079397 S-Adenosyl-L-methionine + 0.1934 L-arginine + 0.14833 L-asparagine + 0.14833 L-aspartate + 41.2914 ATP + 0.0079397 calcium(2+) + 0.0079397 Chloride + 0.0085871 cardiolipin (tetraoctadecanoyl, n-C18:0) + 0.0085871 cardiolipin (14-methyl-hexadecanoyl, anteiso-C17) + 0.0085871 cardiolipin (15-methyl-hexadecanoyl, iso-C17) + 0.0079397 Coenzyme A + 0.0079397 Co2+ + 0.026124 CTP + 0.0079397 Cu2+ + 0.056954 L-cysteine + 0.017194 dATP + 0.0096829 dCTP + 0.0096829 dGTP + DNA replication + 0.017194 dTTP + 0.0079397 Flavin adenine dinucleotide oxidized + 0.0079397 Fe2+ + 0.0079397 Fe3+ + 0.26101 L-glutamine + 0.26101 L-glutamate + 0.40933 Glycine + 0.0018061 glycerol teichoic acid (n=45), linked, unsubstituted + 0.0018061 glycerol teichoic acid (n=45), linked, D-ala substituted + 0.0018061 glycerol teichoic acid (n=45), linked, glucose substituted + 0.0079397 Reduced glutathione + 0.042403 GTP + 41.257 proton + 0.081948 L-histidine + 0.0018061 Isoheptadecanoyllipoteichoic acid (n=24), linked, unsubstituted + 0.0018061 Isoheptadecanoyllipoteichoic acid (n=24), linked, N-acetyl-D-glucosamine + 0.0018061 Isoheptadecanoyllipoteichoic acid (n=24), linked, D-alanine substituted + 0.0018061 Isoheptadecanoyllipoteichoic acid (n=24), linked, glucose substituted + 0.27043 L-isoleucine + 0.0079397 potassium + 0.34746 L-leucine + 0.3237 L-lysine + 0.1135 L-methionine + 0.0079397 magnesium + 0.0079397 Mn2+ + 0.0079397 Menaquinone 8 + 0.0079397 Nicotinamide adenine dinucleotide + 0.0079397 Nicotinamide adenine dinucleotide phosphate + 0.0085871 phosphatidylethanolamine (dioctadecanoyl, n-C18:0) + 0.0085871 Phosphatidylethanolamine (14-methyl-hexadecanoyl, anteiso-C17) + 0.0085871 Phosphatidylethanolamine (15-methyl-hexadecanoyl, iso-C17) + 0.0085871 Phosphatidylglycerol (dioctadecanoyl, n-C18:0) + 0.0085871 Phosphatidylglycerol (14-methyl-hexadecanoyl, anteiso-C17) + 0.0085871 Phosphatidylglycerol (15-methyl-hexadecanoyl, iso-C17) + 0.17619 L-phenylalanine + 0.0079397 Protoheme + 0.16103 L-proline + Protein biosynthesis + 0.0079397 Putrescine + 0.0079397 Pyridoxal 5-phosphate + 0.0079397 Ubiquinone-8 + 0.0079397 Riboflavin + RNA transcription + 0.21675 L-serine + 0.0079397 Siroheme + 0.0079397 sulfate + 0.0079397 Spermidine + 0.0018061 Stearoyllipoteichoic acid (n=24), linked, unsubstituted + 0.0018061 Stearoyllipoteichoic acid (n=24), linked, N-acetyl-D-glucosamine + 0.0018061 Stearoyllipoteichoic acid (n=24), linked, D-alanine substituted + 0.0018061 Stearoyllipoteichoic acid (n=24), linked, glucose substituted + 0.0018061 minor teichoic acid (acetylgalactosamine glucose phosphate, n=30) + 0.0079397 5,6,7,8-Tetrahydrofolate + 0.0079397 Thiamine diphosphate + 0.18684 L-threonine + 0.054496 L-tryptophan + 0.11104 L-tyrosine + 0.0018061 Undecaprenyl diphosphate + 0.001806 UDP-D-glucuronate + 0.028225 UTP + 0.30772 L-valine + 0.0079397 Zinc => 0.0072242 Peptidoglycan polymer (n-1 subunits) + 41.257 ADP + 0.0079397 apoprotein + Produced biomass + 0.0079397 Cobinamide + 0.0079397 5,6-Dimethylbenzimidazole + 45.354 Water + 41.2491 hydrogenphosphate + 0.1849 Diphosphate